One subsystem of EMBL GEMs Ferriphaselus amnicola OYT1, a genome-scale metabolic model of Ferriphaselus amnicola OYT1: 169 reactions and 15 genes.
The model file names no subsystems; reactions are grouped by the subsystem or pathway that their identifiers have in BiGG, VMH, KEGG or MetaCyc, so a group may be only a fragment of its pathway.

reaction | equation | compartment | EC | gene rule | PMID
Acyl-(acyl carrier protein):phosphate acyltransferase (C12:0) | Dodecanoyl-ACP (n-C12:0ACP) + H+ + Phosphate -> Acyl carrier protein + Dodecanoly-phosphate (n-C12:0) | cytosol | - | WP_062626002.1 or (WP_062625998.1 and WP_062626002.1) | -
Acyl-phosphate:glycerol-3-phosphate acyltransferase (C12:0) | Dodecanoly-phosphate (n-C12:0) + Glycerol 3-phosphate -> 1-dodecanoyl-sn-glycerol 3-phosphate + H+ + Phosphate | cytosol | - | WP_062627337.1 | -
1-tetradecanoyl-sn-glycerol 3-phosphate O-acyltransferase (n-C12:0) | 1-dodecanoyl-sn-glycerol 3-phosphate + Dodecanoyl-ACP (n-C12:0ACP) -> Acyl carrier protein + 1,2-didodecanoyl-sn-glycerol 3-phosphate | cytosol | 2.3.1.51 | WP_062626658.1 | -
CDP-diacylglycerol synthetase (n-C12:0) | CTP + H+ + 1,2-didodecanoyl-sn-glycerol 3-phosphate -> CDP-1,2-didodecanoylglycerol + Diphosphate | cytosol | 2.7.7.41 | WP_062625627.1 | -
Phosphatidylglycerol synthase (n-C12:0) | CDP-1,2-didodecanoylglycerol + Glycerol 3-phosphate -> CMP + H+ + Phosphatidylglycerophosphate (didodecanoyl, n-C12:0) | cytosol | 2.7.8.5 | WP_062626171.1 | -
Phosphatidylglycerol phosphate phosphatase (n-C14:0) | H2O + Phosphatidylglycerophosphate (didodecanoyl, n-C12:0) -> Phosphatidylglycerol (didodecanoyl, n-C12:0) + Phosphate | cytosol | 3.1.3.27 | WP_062625296.1 | -
Phosphatidylserine syntase (n-C12:0) | CDP-1,2-didodecanoylglycerol + L-Serine -> CMP + H+ + Phosphatidylserine (didodecanoyl, n-C12:0) | cytosol | 2.7.8.8 | WP_062626257.1 | -
Phosphatidylserine decarboxylase (n-C12:0) | H+ + Phosphatidylserine (didodecanoyl, n-C12:0) -> CO2 + Phosphatidylethanolamine (didodecanoyl, n-C12:0) | cytosol | 4.1.1.65 | WP_062626235.1 | -
Acyl-(acyl carrier protein):phosphate acyltransferase (C14:0) | H+ + Myristoyl-ACP (n-C14:0ACP) + Phosphate -> Acyl carrier protein + Tetradecanoyl-phosphate (n-C14:0) | cytosol | - | WP_062626002.1 or (WP_062625998.1 and WP_062626002.1) | -
Acyl-phosphate:glycerol-3-phosphate acyltransferase (C14:0) | Glycerol 3-phosphate + Tetradecanoyl-phosphate (n-C14:0) -> 1-tetradecanoyl-sn-glycerol 3-phosphate + H+ + Phosphate | cytosol | - | WP_062627337.1 | -
1-tetradecanoyl-sn-glycerol 3-phosphate O-acyltransferase (n-C14:0) | 1-tetradecanoyl-sn-glycerol 3-phosphate + Myristoyl-ACP (n-C14:0ACP) -> Acyl carrier protein + 1,2-ditetradecanoyl-sn-glycerol 3-phosphate | cytosol | 2.3.1.51 | WP_062626658.1 | -
CDP-diacylglycerol synthetase (n-C14:0) | CTP + H+ + 1,2-ditetradecanoyl-sn-glycerol 3-phosphate -> CDP-1,2-ditetradecanoylglycerol + Diphosphate | cytosol | 2.7.7.41 | WP_062625627.1 | -
Phosphatidylglycerol synthase (n-C14:0) | CDP-1,2-ditetradecanoylglycerol + Glycerol 3-phosphate -> CMP + H+ + Phosphatidylglycerophosphate (ditetradecanoyl, n-C14:0) | cytosol | - | WP_062626171.1 | -
Phosphatidylserine syntase (n-C14:0) | CDP-1,2-ditetradecanoylglycerol + L-Serine -> CMP + H+ + Phosphatidylserine (ditetradecanoyl, n-C14:0) | cytosol | - | - | -
Phosphatidylserine decarboxylase (n-C14:0) | H+ + Phosphatidylserine (ditetradecanoyl, n-C14:0) -> CO2 + Phosphatidylethanolamine (ditetradecanoyl, n-C14:0) | cytosol | - | WP_062626235.1 | -
Acyl-(acyl carrier protein):phosphate acyltransferase (C14:1) | H+ + Phosphate + Cis-tetradec-7-enoyl-[acyl-carrier protein] (n-C14:1) -> Acyl carrier protein + Tetradecanoyl-phosphate (n-C14:1) | cytosol | - | WP_062626002.1 or (WP_062625998.1 and WP_062626002.1) | -
Acyl-phosphate:glycerol-3-phosphate acyltransferase (C14:1) | Glycerol 3-phosphate + Tetradecanoyl-phosphate (n-C14:1) -> 1-tetradec-7-enoyl-sn-glycerol 3-phosphate + H+ + Phosphate | cytosol | - | WP_062627337.1 | -
1-tetradec-7-enoyl-sn-glycerol 3-phosphate O-acyltransferase (n-C14:1) | 1-tetradec-7-enoyl-sn-glycerol 3-phosphate + Cis-tetradec-7-enoyl-[acyl-carrier protein] (n-C14:1) -> Acyl carrier protein + 1,2-ditetradec-7-enoyl-sn-glycerol 3-phosphate | cytosol | 2.3.1.51 | - | -
CDP-diacylglycerol synthetase (n-C14:1) | CTP + H+ + 1,2-ditetradec-7-enoyl-sn-glycerol 3-phosphate -> CDP-1,2-ditetradec-7-enoylglycerol + Diphosphate | cytosol | 2.7.7.41 | WP_062625627.1 | -
Phosphatidylglycerol synthase (n-C14:1) | CDP-1,2-ditetradec-7-enoylglycerol + Glycerol 3-phosphate -> CMP + H+ + Phosphatidylglycerophosphate (ditetradec-7-enoyl, n-C14:1) | cytosol | - | WP_062626171.1 | -
Phosphatidylserine syntase (n-C14:1) | CDP-1,2-ditetradec-7-enoylglycerol + L-Serine -> CMP + H+ + Phosphatidylserine (ditetradec-7-enoyl, n-C14:1) | cytosol | - | - | -
Phosphatidylserine decarboxylase (n-C14:1) | H+ + Phosphatidylserine (ditetradec-7-enoyl, n-C14:1) -> CO2 + Phosphatidylethanolamine (ditetradec-7-enoyl, n-C14:1) | cytosol | - | WP_062626235.1 | -
Acyl-(acyl carrier protein):phosphate acyltransferase (C16:0) | H+ + Palmitoyl-ACP (n-C16:0ACP) + Phosphate -> Acyl carrier protein + Hexadecanoyl-phosphate (n-C16:0) | cytosol | - | WP_062626002.1 or (WP_062625998.1 and WP_062626002.1) | -
Acyl-phosphate:glycerol-3-phosphate acyltransferase (C16:0) | Glycerol 3-phosphate + Hexadecanoyl-phosphate (n-C16:0) -> 1-hexadecanoyl-sn-glycerol 3-phosphate + H+ + Phosphate | cytosol | - | WP_062627337.1 | -
1-hexadecanoyl-sn-glycerol 3-phosphate O-acyltransferase (n-C16:0) | 1-hexadecanoyl-sn-glycerol 3-phosphate + Palmitoyl-ACP (n-C16:0ACP) -> Acyl carrier protein + 1,2-dihexadecanoyl-sn-glycerol 3-phosphate | cytosol | 2.3.1.51 | WP_062626658.1 | -
CDP-diacylglycerol synthetase (n-C16:0) | CTP + H+ + 1,2-dihexadecanoyl-sn-glycerol 3-phosphate -> CDP-1,2-dihexadecanoylglycerol + Diphosphate | cytosol | 2.7.7.41 | WP_062625627.1 | -
Phosphatidylglycerol synthase (n-C16:0) | CDP-1,2-dihexadecanoylglycerol + Glycerol 3-phosphate -> CMP + H+ + Phosphatidylglycerophosphate (dihexadecanoyl, n-C16:0) | cytosol | 2.7.8.5 | WP_062626171.1 | -
Phosphatidylglycerol phosphate phosphatase (n-C16:0) | H2O + Phosphatidylglycerophosphate (dihexadecanoyl, n-C16:0) -> Phosphatidylglycerol (dihexadecanoyl, n-C16:0) + Phosphate | cytosol | 3.1.3.27 | WP_062625296.1 | -
Phosphatidylserine syntase (n-C16:0) | CDP-1,2-dihexadecanoylglycerol + L-Serine -> CMP + H+ + Phosphatidylserine (dihexadecanoyl, n-C16:0) | cytosol | 2.7.8.8 | WP_062626257.1 | -
Phosphatidylserine decarboxylase (n-C16:0) | H+ + Phosphatidylserine (dihexadecanoyl, n-C16:0) -> CO2 + Phosphatidylethanolamine (dihexadecanoyl, n-C16:0) | cytosol | 4.1.1.65 | WP_062626235.1 | -
Acyl-(acyl carrier protein):phosphate acyltransferase (C16:1) | H+ + Cis-hexadec-9-enoyl-[acyl-carrier protein] (n-C16:1) + Phosphate -> Acyl carrier protein + Hexadecanoyl-phosphate (n-C16:1) | cytosol | - | WP_062626002.1 or (WP_062625998.1 and WP_062626002.1) | -
Acyl-phosphate:glycerol-3-phosphate acyltransferase (C16:1) | Glycerol 3-phosphate + Hexadecanoyl-phosphate (n-C16:1) -> 1-hexadec-9-enoyl-sn-glycerol 3-phosphate + H+ + Phosphate | cytosol | - | WP_062627337.1 | -
1-hexadec-7-enoyl-sn-glycerol 3-phosphate O-acyltransferase (n-C16:1) | 1-hexadec-9-enoyl-sn-glycerol 3-phosphate + Cis-hexadec-9-enoyl-[acyl-carrier protein] (n-C16:1) -> Acyl carrier protein + 1,2-dihexadec-9-enoyl-sn-glycerol 3-phosphate | cytosol | 2.3.1.51 | WP_062626658.1 | -
CDP-diacylglycerol synthetase (n-C16:1) | CTP + H+ + 1,2-dihexadec-9-enoyl-sn-glycerol 3-phosphate -> CDP-1,2-dihexadec-9-enoylglycerol + Diphosphate | cytosol | 2.7.7.41 | WP_062625627.1 | -
Phosphatidylglycerol synthase (n-C16:1) | CDP-1,2-dihexadec-9-enoylglycerol + Glycerol 3-phosphate -> CMP + H+ + Phosphatidylglycerophosphate (dihexadec-9-enoyl, n-C16:1) | cytosol | 2.7.8.5 | WP_062626171.1 | -
Phosphatidylglycerol phosphate phosphatase (n-C16:1) | H2O + Phosphatidylglycerophosphate (dihexadec-9-enoyl, n-C16:1) -> Phosphatidylglycerol (dihexadec-9-enoyl, n-C16:1) + Phosphate | cytosol | 3.1.3.27 | WP_062625296.1 | -
Phosphatidylserine syntase (n-C16:1) | CDP-1,2-dihexadec-9-enoylglycerol + L-Serine -> CMP + H+ + Phosphatidylserine (dihexadec-9-enoyl, n-C16:1) | cytosol | 2.7.8.8 | WP_062626257.1 | -
Phosphatidylserine decarboxylase (n-C16:1) | H+ + Phosphatidylserine (dihexadec-9-enoyl, n-C16:1) -> CO2 + Phosphatidylethanolamine (dihexadec-9enoyl, n-C16:1) | cytosol | 4.1.1.65 | WP_062626235.1 | -
Acyl-(acyl carrier protein):phosphate acyltransferase (C18:0) | H+ + Octadecanoyl-ACP (n-C18:0ACP) + Phosphate -> Acyl carrier protein + Octadecanoyl-phosphate (n-C18:0) | cytosol | - | WP_062626002.1 or (WP_062625998.1 and WP_062626002.1) | -
Acyl-phosphate:glycerol-3-phosphate acyltransferase (C18:0) | Glycerol 3-phosphate + Octadecanoyl-phosphate (n-C18:0) -> 1-octadecanoyl-sn-glycerol 3-phosphate + H+ + Phosphate | cytosol | - | WP_062627337.1 | -
1-octadecanoyl-sn-glycerol 3-phosphate O-acyltransferase (n-C18:0) | 1-octadecanoyl-sn-glycerol 3-phosphate + Octadecanoyl-ACP (n-C18:0ACP) -> Acyl carrier protein + 1,2-dioctadecanoyl-sn-glycerol 3-phosphate | cytosol | 2.3.1.51 | WP_062626658.1 | -
CDP-diacylglycerol synthetase (n-C18:0) | CTP + H+ + 1,2-dioctadecanoyl-sn-glycerol 3-phosphate -> CDP-1,2-dioctadecanoylglycerol + Diphosphate | cytosol | 2.7.7.41 | WP_062625627.1 | -
Phosphatidylglycerol synthase (n-C18:0) | CDP-1,2-dioctadecanoylglycerol + Glycerol 3-phosphate -> CMP + H+ + Phosphatidylglycerophosphate (dioctadecanoyl, n-C18:0) | cytosol | 2.7.8.5 | WP_062626171.1 | -
Phosphatidylglycerol phosphate phosphatase (n-C18:0) | H2O + Phosphatidylglycerophosphate (dioctadecanoyl, n-C18:0) -> Phosphatidylglycerol (dioctadecanoyl, n-C18:0) + Phosphate | cytosol | 3.1.3.27 | WP_062625296.1 | -
Phosphatidylserine syntase (n-C18:0) | CDP-1,2-dioctadecanoylglycerol + L-Serine -> CMP + H+ + Phosphatidylserine (dioctadecanoyl, n-C18:0) | cytosol | 2.7.8.8 | WP_062626257.1 | -
Phosphatidylserine decarboxylase (n-C18:0) | H+ + Phosphatidylserine (dioctadecanoyl, n-C18:0) -> CO2 + Phosphatidylethanolamine (dioctadecanoyl, n-C18:0) | cytosol | 4.1.1.65 | WP_062626235.1 | -
Acyl-(acyl carrier protein):phosphate acyltransferase (C18:1) | H+ + Cis-octadec-11-enoyl-[acyl-carrier protein] (n-C18:1) + Phosphate -> Acyl carrier protein + Octadecanoyl-phosphate (n-C18:1) | cytosol | - | WP_062626002.1 or (WP_062625998.1 and WP_062626002.1) | -
Acyl-phosphate:glycerol-3-phosphate acyltransferase (C18:1) | Glycerol 3-phosphate + Octadecanoyl-phosphate (n-C18:1) -> 1-octadec-11-enoyl-sn-glycerol 3-phosphate + H+ + Phosphate | cytosol | - | WP_062627337.1 | -
1-octadec-7-enoyl-sn-glycerol 3-phosphate O-acyltransferase (n-C18:1) | 1-octadec-11-enoyl-sn-glycerol 3-phosphate + Cis-octadec-11-enoyl-[acyl-carrier protein] (n-C18:1) -> Acyl carrier protein + 1,2-dioctadec-11-enoyl-sn-glycerol 3-phosphate | cytosol | 2.3.1.51 | WP_062626658.1 | -
CDP-diacylglycerol synthetase (n-C18:1) | CTP + H+ + 1,2-dioctadec-11-enoyl-sn-glycerol 3-phosphate -> CDP-1,2-dioctadec-11-enoylglycerol + Diphosphate | cytosol | 2.7.7.41 | WP_062625627.1 | -
Phosphatidylglycerol synthase (n-C18:1) | CDP-1,2-dioctadec-11-enoylglycerol + Glycerol 3-phosphate -> CMP + H+ + Phosphatidylglycerophosphate (dioctadec-11-enoyl, n-C18:1) | cytosol | 2.7.8.5 | WP_062626171.1 | -
Phosphatidylglycerol phosphate phosphatase (n-C18:1) | H2O + Phosphatidylglycerophosphate (dioctadec-11-enoyl, n-C18:1) -> Phosphatidylglycerol (dioctadec-11-enoyl, n-C18:1) + Phosphate | cytosol | 3.1.3.27 | WP_062625296.1 | -
Phosphatidylserine syntase (n-C18:1) | CDP-1,2-dioctadec-11-enoylglycerol + L-Serine -> CMP + H+ + Phosphatidylserine (dioctadec-11-enoyl, n-C18:1) | cytosol | 2.7.8.8 | WP_062626257.1 | -
Phosphatidylserine decarboxylase (n-C18:1) | H+ + Phosphatidylserine (dioctadec-11-enoyl, n-C18:1) -> CO2 + Phosphatidylethanolamine (dioctadec-11-enoyl, n-C18:1) | cytosol | 4.1.1.65 | WP_062626235.1 | -
Lysophospholipase L2 (2-acylglycerophosphotidate, n-C12:0) | 2-dodecanoyl-sn-glycerol 3-phosphate + H2O -> Dodecanoate (n-C12:0) + Glycerol 3-phosphate + 2 H+ | cytosol | 3.1.1.5 | - | -
2-acyl-glycerophospho-ethanolamine acyltransferase (n-C12:0) | 2-Acyl-sn-glycero-3-phosphoethanolamine (n-C12:0) + ATP + Dodecanoate (n-C12:0) -> AMP + Phosphatidylethanolamine (didodecanoyl, n-C12:0) + Diphosphate | cytosol | - | WP_062626716.1 | -
2-acyl-glycerophospho-glycerol acyltransferase (n-C12:0) | 2-Acyl-sn-glycero-3-phosphoglycerol (n-C12:0) + ATP + Dodecanoate (n-C12:0) -> AMP + Phosphatidylglycerol (didodecanoyl, n-C12:0) + Diphosphate | cytosol | - | WP_062626716.1 | -
Glycerol-3-phosphate acyltransferase (C12:0) | Dodecanoyl-ACP (n-C12:0ACP) + Glycerol 3-phosphate -> 1-dodecanoyl-sn-glycerol 3-phosphate + Acyl carrier protein | cytosol | 2.3.1.15 | WP_062626002.1 | -
Glycerol-3-phosphate acyltransferase (C14:0) | Glycerol 3-phosphate + Myristoyl-ACP (n-C14:0ACP) -> 1-tetradecanoyl-sn-glycerol 3-phosphate + Acyl carrier protein | cytosol | 2.3.1.15 | WP_062626002.1 | -
Glycerol-3-phosphate acyltransferase (C16:0) | Glycerol 3-phosphate + Palmitoyl-ACP (n-C16:0ACP) -> 1-hexadecanoyl-sn-glycerol 3-phosphate + Acyl carrier protein | cytosol | 2.3.1.15 | WP_062626002.1 | -
Glycerol-3-phosphate acyltransferase (C16:1) | Glycerol 3-phosphate + Cis-hexadec-9-enoyl-[acyl-carrier protein] (n-C16:1) -> 1-hexadec-9-enoyl-sn-glycerol 3-phosphate + Acyl carrier protein | cytosol | 2.3.1.15 | WP_062626002.1 | -
Glycerol-3-phosphate acyltransferase (C18:0) | Glycerol 3-phosphate + Octadecanoyl-ACP (n-C18:0ACP) -> 1-octadecanoyl-sn-glycerol 3-phosphate + Acyl carrier protein | cytosol | 2.3.1.15 | WP_062626002.1 | -
Glycerol-3-phosphate acyltransferase (C18:1) | Glycerol 3-phosphate + Cis-octadec-11-enoyl-[acyl-carrier protein] (n-C18:1) -> 1-octadec-11-enoyl-sn-glycerol 3-phosphate + Acyl carrier protein | cytosol | 2.3.1.15 | WP_062626002.1 | -
Glycerol-3-phosphate dehydrogenase (NAD) | Glycerol 3-phosphate + NAD+ <-> Dihydroxyacetone phosphate + H+ + NADH | cytosol | 1.1.1.94 | WP_062626070.1 or WP_062627205.1 | -
Glycerol-3-phosphate dehydrogenase (NADP) | Dihydroxyacetone phosphate + H+ + NADPH -> Glycerol 3-phosphate + NADP+ | cytosol | 1.1.1.94 | WP_062627205.1 | -
Lysophospholipase L2 (2-acylglycerophosphotidate, n-C14:0) | 2-tetradecanoyl-sn-glycerol 3-phosphate + H2O -> Glycerol 3-phosphate + 2 H+ + Tetradecanoate (n-C14:0) | cytosol | 3.1.1.5 | - | -
2-acyl-glycerophospho-ethanolamine acyltransferase (n-C14:0) | 2-Acyl-sn-glycero-3-phosphoethanolamine (n-C14:0) + ATP + Tetradecanoate (n-C14:0) -> AMP + Phosphatidylethanolamine (ditetradecanoyl, n-C14:0) + Diphosphate | cytosol | - | WP_062626716.1 | -
2-acyl-glycerophospho-glycerol acyltransferase (n-C14:0) | 2-Acyl-sn-glycero-3-phosphoglycerol (n-C14:0) + ATP + Tetradecanoate (n-C14:0) -> AMP + Phosphatidylglycerol (ditetradecanoyl, n-C14:0) + Diphosphate | cytosol | - | WP_062626716.1 | -
Lysophospholipase L2 (2-acylglycerophosphotidate, n-C14:1) | 2-tetradec-7-enoyl-sn-glycerol 3-phosphate + H2O -> Glycerol 3-phosphate + 2 H+ + Tetradecenoate (n-C14:1) | cytosol | 3.1.1.5 | - | -
2-acyl-glycerophospho-ethanolamine acyltransferase (n-C14:1) | 2-Acyl-sn-glycero-3-phosphoethanolamine (n-C14:1) + ATP + Tetradecenoate (n-C14:1) -> AMP + Phosphatidylethanolamine (ditetradec-7-enoyl, n-C14:1) + Diphosphate | cytosol | - | WP_062626716.1 | -
2-acyl-glycerophospho-glycerol acyltransferase (n-C14:1) | 2-Acyl-sn-glycero-3-phosphoglycerol (n-C14:1) + ATP + Tetradecenoate (n-C14:1) -> AMP + Phosphatidylglycerol (ditetradec-7-enoyl, n-C14:1) + Diphosphate | cytosol | - | WP_062626716.1 | -
Lysophospholipase L2 (2-acylglycerophosphotidate, n-C16:0) | 2-hexadecanoyl-sn-glycerol 3-phosphate + H2O -> Glycerol 3-phosphate + 2 H+ + Hexadecanoate (n-C16:0) | cytosol | 3.1.1.5 | - | -
2-acyl-glycerophospho-ethanolamine acyltransferase (n-C16:0) | 2-Acyl-sn-glycero-3-phosphoethanolamine (n-C16:0) + ATP + Hexadecanoate (n-C16:0) -> AMP + Phosphatidylethanolamine (dihexadecanoyl, n-C16:0) + Diphosphate | cytosol | 2.3.1.40 | WP_062626716.1 | -
2-acyl-glycerophospho-glycerol acyltransferase (n-C16:0) | 2-Acyl-sn-glycero-3-phosphoglycerol (n-C16:0) + ATP + Hexadecanoate (n-C16:0) -> AMP + Phosphatidylglycerol (dihexadecanoyl, n-C16:0) + Diphosphate | cytosol | - | WP_062626716.1 | -
Lysophospholipase L2 (2-acylglycerophosphotidate, n-C16:1) | 2-hexadec-9-enoyl-sn-glycerol 3-phosphate + H2O -> Glycerol 3-phosphate + 2 H+ + Hexadecenoate (n-C16:1) | cytosol | - | - | -
2-acyl-glycerophospho-ethanolamine acyltransferase (n-C16:1) | 2-Acyl-sn-glycero-3-phosphoethanolamine (n-C16:1) + ATP + Hexadecenoate (n-C16:1) -> AMP + Phosphatidylethanolamine (dihexadec-9enoyl, n-C16:1) + Diphosphate | cytosol | - | WP_062626716.1 | -
2-acyl-glycerophospho-glycerol acyltransferase (n-C16:1) | 2-Acyl-sn-glycero-3-phosphoglycerol (n-C16:1) + ATP + Hexadecenoate (n-C16:1) -> AMP + Phosphatidylglycerol (dihexadec-9-enoyl, n-C16:1) + Diphosphate | cytosol | - | WP_062626716.1 | -
Lysophospholipase L2 (2-acylglycerophosphotidate, n-C18:0) | 2-octadecanoyl-sn-glycerol 3-phosphate + H2O -> Glycerol 3-phosphate + 2 H+ + Octadecanoate (n-C18:0) | cytosol | 3.1.1.5 | - | -
2-acyl-glycerophospho-ethanolamine acyltransferase (n-C18:0) | 2-Acyl-sn-glycero-3-phosphoethanolamine (n-C18:0) + ATP + Octadecanoate (n-C18:0) -> AMP + Phosphatidylethanolamine (dioctadecanoyl, n-C18:0) + Diphosphate | cytosol | 2.3.1.40 | WP_062626716.1 | -
2-acyl-glycerophospho-glycerol acyltransferase (n-C18:0) | 2-Acyl-sn-glycero-3-phosphoglycerol (n-C18:0) + ATP + Octadecanoate (n-C18:0) -> AMP + Phosphatidylglycerol (dioctadecanoyl, n-C18:0) + Diphosphate | cytosol | - | WP_062626716.1 | -
Lysophospholipase L2 (2-acylglycerophosphotidate, n-C18:1) | 2-octadec-11-enoyl-sn-glycerol 3-phosphate + H2O -> Glycerol 3-phosphate + 2 H+ + Octadecenoate (n-C18:1) | cytosol | - | - | -
2-acyl-glycerophospho-ethanolamine acyltransferase (n-C18:1) | 2-Acyl-sn-glycero-3-phosphoethanolamine (n-C18:1) + ATP + Octadecenoate (n-C18:1) -> AMP + Phosphatidylethanolamine (dioctadec-11-enoyl, n-C18:1) + Diphosphate | cytosol | - | WP_062626716.1 | -
2-acyl-glycerophospho-glycerol acyltransferase (n-C18:1) | 2-Acyl-sn-glycero-3-phosphoglycerol (n-C18:1) + ATP + Octadecenoate (n-C18:1) -> AMP + Phosphatidylglycerol (dioctadec-11-enoyl, n-C18:1) + Diphosphate | cytosol | - | WP_062626716.1 | -
Phosphatidylglycerol phosphate phosphatase (periplasm, n-C14:0) | H2O + Phosphatidylglycerophosphate (didodecanoyl, n-C12:0) -> Phosphatidylglycerol (didodecanoyl, n-C12:0) + Phosphate | periplasm | 3.1.3.27 | WP_062625296.1 | -
Cardiolipin synthase (periplasmic, n-C12:0) | 2 Phosphatidylglycerol (didodecanoyl, n-C12:0) <-> Cardiolipin (tetradodecanoyl, n-C12:0) + Glycerol | periplasm | - | WP_062627418.1 | -
Cardiolipin hydrolase (periplasm, n-C12:0) | Cardiolipin (tetradodecanoyl, n-C12:0) + H2O -> H+ + 1,2-didodecanoyl-sn-glycerol 3-phosphate + Phosphatidylglycerol (didodecanoyl, n-C12:0) | periplasm | - | - | -
Phospholipase A1 (phosphatidate, n-C12:0) (periplasm) | H2O + 1,2-didodecanoyl-sn-glycerol 3-phosphate -> 2-dodecanoyl-sn-glycerol 3-phosphate + Dodecanoate (n-C12:0) | periplasm | 3.1.1.32 | WP_084611970.1 | -
Phospholipase A2 (phosphatidate, n-C12:0) (periplasm) | H2O + 1,2-didodecanoyl-sn-glycerol 3-phosphate -> 1-dodecanoyl-sn-glycerol 3-phosphate + Dodecanoate (n-C12:0) + H+ | periplasm | 3.1.1.4 | WP_084611970.1 | -
Lysophospholipase L1 (2-acylglycerophosphotidate, n-C12:0) (periplasm) | 1-dodecanoyl-sn-glycerol 3-phosphate + H2O -> Dodecanoate (n-C12:0) + Glycerol 3-phosphate + H+ | periplasm | 3.1.1.5 | WP_062625550.1 | -
Phospholipase A1 (phosphatidylglycerol, n-C12:0) (periplasm) | H2O + Phosphatidylglycerol (didodecanoyl, n-C12:0) -> 2-Acyl-sn-glycero-3-phosphoglycerol (n-C12:0) + Dodecanoate (n-C12:0) + H+ | periplasm | - | WP_084611970.1 | -
Phospholipase A2 (phosphatidylglycerol, n-C12:0) (periplasm) | H2O + Phosphatidylglycerol (didodecanoyl, n-C12:0) -> 1-Acyl-sn-glycero-3-phosphoglycerol (n-C12:0) + Dodecanoate (n-C12:0) + H+ | periplasm | - | WP_084611970.1 | -
Lysophospholipase L1 (2-acylglycerophosphoglycerol, n-C12:0) (periplasm) | 1-Acyl-sn-glycero-3-phosphoglycerol (n-C12:0) + H2O -> Dodecanoate (n-C12:0) + Glycerophosphoglycerol + H+ | periplasm | - | WP_062625550.1 | -
Glycerophosphodiester phosphodiesterase (Glycerophosphoglycerol) | Glycerophosphoglycerol + H2O -> Glycerol + Glycerol 3-phosphate + H+ | periplasm | 3.1.4.46 | - | -
Cardiolipin synthase (periplasmic, n-C14:0) | 2 Phosphatidylglycerol (ditetradecanoyl, n-C14:0) <-> Cardiolipin (tetratetradecanoyl, n-C14:0) + Glycerol | periplasm | - | WP_062627418.1 | -
Cardiolipin hydrolase (periplasm, n-C14:0) | Cardiolipin (tetratetradecanoyl, n-C14:0) + H2O -> H+ + 1,2-ditetradecanoyl-sn-glycerol 3-phosphate + Phosphatidylglycerol (ditetradecanoyl, n-C14:0) | periplasm | - | - | -
Phospholipase A1 (phosphatidate, n-C14:0) (periplasm) | H2O + 1,2-ditetradecanoyl-sn-glycerol 3-phosphate -> 2-tetradecanoyl-sn-glycerol 3-phosphate + Tetradecanoate (n-C14:0) | periplasm | 3.1.1.32 | WP_084611970.1 | -
Phospholipase A2 (phosphatidate, n-C14:0) (periplasm) | H2O + 1,2-ditetradecanoyl-sn-glycerol 3-phosphate -> 1-tetradecanoyl-sn-glycerol 3-phosphate + H+ + Tetradecanoate (n-C14:0) | periplasm | 3.1.1.4 | WP_084611970.1 | -
Lysophospholipase L1 (2-acylglycerophosphotidate, n-C14:0) (periplasm) | 1-tetradecanoyl-sn-glycerol 3-phosphate + H2O -> Glycerol 3-phosphate + H+ + Tetradecanoate (n-C14:0) | periplasm | 3.1.1.5 | WP_062625550.1 | -
Phospholipase A1 (phosphatidylglycerol, n-C14:0) (periplasm) | H2O + Phosphatidylglycerol (ditetradecanoyl, n-C14:0) -> 2-Acyl-sn-glycero-3-phosphoglycerol (n-C14:0) + H+ + Tetradecanoate (n-C14:0) | periplasm | - | WP_084611970.1 | -
Phospholipase A2 (phosphatidylglycerol, n-C14:0) (periplasm) | H2O + Phosphatidylglycerol (ditetradecanoyl, n-C14:0) -> 1-Acyl-sn-glycero-3-phosphoglycerol (n-C14:0) + H+ + Tetradecanoate (n-C14:0) | periplasm | - | WP_084611970.1 | -
Lysophospholipase L1 (2-acylglycerophosphoglycerol, n-C14:0) (periplasm) | 1-Acyl-sn-glycero-3-phosphoglycerol (n-C14:0) + H2O -> Glycerophosphoglycerol + H+ + Tetradecanoate (n-C14:0) | periplasm | - | WP_062625550.1 | -
Cardiolipin synthase (periplasmic, n-C14:1) | 2 Phosphatidylglycerol (ditetradec-7-enoyl, n-C14:1) <-> Cardiolipin (tetratetradec-7-enoyl, n-C14:1) + Glycerol | periplasm | - | WP_062627418.1 | -
Cardiolipin hydrolase (periplasm, n-C14:1) | Cardiolipin (tetratetradec-7-enoyl, n-C14:1) + H2O -> H+ + 1,2-ditetradec-7-enoyl-sn-glycerol 3-phosphate + Phosphatidylglycerol (ditetradec-7-enoyl, n-C14:1) | periplasm | - | - | -
Phospholipase A1 (phosphatidate, n-C14:1) (periplasm) | H2O + 1,2-ditetradec-7-enoyl-sn-glycerol 3-phosphate -> 2-tetradec-7-enoyl-sn-glycerol 3-phosphate + Tetradecenoate (n-C14:1) | periplasm | 3.1.1.32 | WP_084611970.1 | -
Phospholipase A2 (phosphatidate, n-C14:1) (periplasm) | H2O + 1,2-ditetradec-7-enoyl-sn-glycerol 3-phosphate -> 1-tetradec-7-enoyl-sn-glycerol 3-phosphate + H+ + Tetradecenoate (n-C14:1) | periplasm | 3.1.1.4 | WP_084611970.1 | -
Lysophospholipase L1 (2-acylglycerophosphotidate, n-C14:1) (periplasm) | 1-tetradec-7-enoyl-sn-glycerol 3-phosphate + H2O -> Glycerol 3-phosphate + H+ + Tetradecenoate (n-C14:1) | periplasm | 3.1.1.5 | WP_062625550.1 | -
Phospholipase A1 (phosphatidylglycerol, n-C14:1) (periplasm) | H2O + Phosphatidylglycerol (ditetradec-7-enoyl, n-C14:1) -> 2-Acyl-sn-glycero-3-phosphoglycerol (n-C14:1) + H+ + Tetradecenoate (n-C14:1) | periplasm | - | WP_084611970.1 | -
Phospholipase A2 (phosphatidylglycerol, n-C14:1) (periplasm) | H2O + Phosphatidylglycerol (ditetradec-7-enoyl, n-C14:1) -> 1-Acyl-sn-glycero-3-phosphoglycerol (n-C14:1) + H+ + Tetradecenoate (n-C14:1) | periplasm | - | WP_084611970.1 | -
Lysophospholipase L1 (2-acylglycerophosphoglycerol, n-C14:1) (periplasm) | 1-Acyl-sn-glycero-3-phosphoglycerol (n-C14:1) + H2O -> Glycerophosphoglycerol + H+ + Tetradecenoate (n-C14:1) | periplasm | - | WP_062625550.1 | -
Cardiolipin synthase (periplasmic, n-C16:0) | 2 Phosphatidylglycerol (dihexadecanoyl, n-C16:0) <-> Cardiolipin (tetrahexadecanoyl, n-C16:0) + Glycerol | periplasm | - | WP_062627418.1 | -
Cardiolipin hydrolase (periplasm, n-C16:0) | Cardiolipin (tetrahexadecanoyl, n-C16:0) + H2O -> H+ + 1,2-dihexadecanoyl-sn-glycerol 3-phosphate + Phosphatidylglycerol (dihexadecanoyl, n-C16:0) | periplasm | - | - | -
Phospholipase A1 (phosphatidate, n-C16:0) (periplasm) | H2O + 1,2-dihexadecanoyl-sn-glycerol 3-phosphate -> 2-hexadecanoyl-sn-glycerol 3-phosphate + Hexadecanoate (n-C16:0) | periplasm | 3.1.1.32 | WP_084611970.1 | -
Phospholipase A2 (phosphatidate, n-C16:0) (periplasm) | H2O + 1,2-dihexadecanoyl-sn-glycerol 3-phosphate -> 1-hexadecanoyl-sn-glycerol 3-phosphate + H+ + Hexadecanoate (n-C16:0) | periplasm | 3.1.1.4 | WP_084611970.1 | -
Lysophospholipase L1 (2-acylglycerophosphotidate, n-C16:0) (periplasm) | 1-hexadecanoyl-sn-glycerol 3-phosphate + H2O -> Glycerol 3-phosphate + H+ + Hexadecanoate (n-C16:0) | periplasm | 3.1.1.5 | WP_062625550.1 | -
Phospholipase A1 (phosphatidylglycerol, n-C16:0) (periplasm) | H2O + Phosphatidylglycerol (dihexadecanoyl, n-C16:0) -> 2-Acyl-sn-glycero-3-phosphoglycerol (n-C16:0) + H+ + Hexadecanoate (n-C16:0) | periplasm | - | WP_084611970.1 | -
Phospholipase A2 (phosphatidylglycerol, n-C16:0) (periplasm) | H2O + Phosphatidylglycerol (dihexadecanoyl, n-C16:0) -> 1-Acyl-sn-glycero-3-phosphoglycerol (n-C16:0) + H+ + Hexadecanoate (n-C16:0) | periplasm | - | WP_084611970.1 | -
Lysophospholipase L1 (2-acylglycerophosphoglycerol, n-C16:0) (periplasm) | 1-Acyl-sn-glycero-3-phosphoglycerol (n-C16:0) + H2O -> Glycerophosphoglycerol + H+ + Hexadecanoate (n-C16:0) | periplasm | - | WP_062625550.1 | -
Cardiolipin synthase (periplasmic, n-C16:1) | 2 Phosphatidylglycerol (dihexadec-9-enoyl, n-C16:1) <-> Cardiolipin (tetrahexadec-9-enoyl, n-C16:1) + Glycerol | periplasm | - | WP_062627418.1 | -
Cardiolipin hydrolase (periplasm, n-C16:1) | Cardiolipin (tetrahexadec-9-enoyl, n-C16:1) + H2O -> H+ + 1,2-dihexadec-9-enoyl-sn-glycerol 3-phosphate + Phosphatidylglycerol (dihexadec-9-enoyl, n-C16:1) | periplasm | - | - | -
Phospholipase A1 (phosphatidate, n-C16:1) (periplasm) | H2O + 1,2-dihexadec-9-enoyl-sn-glycerol 3-phosphate -> 2-hexadec-9-enoyl-sn-glycerol 3-phosphate + Hexadecenoate (n-C16:1) | periplasm | - | WP_084611970.1 | -
Phospholipase A2 (phosphatidate, n-C16:1) (periplasm) | H2O + 1,2-dihexadec-9-enoyl-sn-glycerol 3-phosphate -> 1-hexadec-9-enoyl-sn-glycerol 3-phosphate + H+ + Hexadecenoate (n-C16:1) | periplasm | - | WP_084611970.1 | -
Lysophospholipase L1 (2-acylglycerophosphotidate, n-C16:1) (periplasm) | 1-hexadec-9-enoyl-sn-glycerol 3-phosphate + H2O -> Glycerol 3-phosphate + H+ + Hexadecenoate (n-C16:1) | periplasm | - | WP_062625550.1 | -
Phospholipase A1 (phosphatidylglycerol, n-C16:1) (periplasm) | H2O + Phosphatidylglycerol (dihexadec-9-enoyl, n-C16:1) -> 2-Acyl-sn-glycero-3-phosphoglycerol (n-C16:1) + H+ + Hexadecenoate (n-C16:1) | periplasm | - | WP_084611970.1 | -
Phospholipase A2 (phosphatidylglycerol, n-C16:1) (periplasm) | H2O + Phosphatidylglycerol (dihexadec-9-enoyl, n-C16:1) -> 1-Acyl-sn-glycero-3-phosphoglycerol (n-C16:1) + H+ + Hexadecenoate (n-C16:1) | periplasm | - | WP_084611970.1 | -
Lysophospholipase L1 (2-acylglycerophosphoglycerol, n-C16:1) (periplasm) | 1-Acyl-sn-glycero-3-phosphoglycerol (n-C16:1) + H2O -> Glycerophosphoglycerol + H+ + Hexadecenoate (n-C16:1) | periplasm | - | WP_062625550.1 | -
Cardiolipin synthase (periplasmic, n-C18:0) | 2 Phosphatidylglycerol (dioctadecanoyl, n-C18:0) <-> Cardiolipin (tetraoctadecanoyl, n-C18:0) + Glycerol | periplasm | - | WP_062627418.1 | -
Cardiolipin hydrolase (periplasm, n-C18:0) | Cardiolipin (tetraoctadecanoyl, n-C18:0) + H2O -> H+ + 1,2-dioctadecanoyl-sn-glycerol 3-phosphate + Phosphatidylglycerol (dioctadecanoyl, n-C18:0) | periplasm | - | - | -
Phospholipase A1 (phosphatidate, n-C18:0) (periplasm) | H2O + 1,2-dioctadecanoyl-sn-glycerol 3-phosphate -> 2-octadecanoyl-sn-glycerol 3-phosphate + Octadecanoate (n-C18:0) | periplasm | 3.1.1.32 | WP_084611970.1 | -
Phospholipase A2 (phosphatidate, n-C18:0) (periplasm) | H2O + 1,2-dioctadecanoyl-sn-glycerol 3-phosphate -> 1-octadecanoyl-sn-glycerol 3-phosphate + H+ + Octadecanoate (n-C18:0) | periplasm | 3.1.1.4 | WP_084611970.1 | -
Lysophospholipase L1 (2-acylglycerophosphotidate, n-C18:0) (periplasm) | 1-octadecanoyl-sn-glycerol 3-phosphate + H2O -> Glycerol 3-phosphate + H+ + Octadecanoate (n-C18:0) | periplasm | 3.1.1.5 | WP_062625550.1 | -
Phospholipase A1 (phosphatidylglycerol, n-C18:0) (periplasm) | H2O + Phosphatidylglycerol (dioctadecanoyl, n-C18:0) -> 2-Acyl-sn-glycero-3-phosphoglycerol (n-C18:0) + H+ + Octadecanoate (n-C18:0) | periplasm | - | WP_084611970.1 | -
Phospholipase A2 (phosphatidylglycerol, n-C18:0) (periplasm) | H2O + Phosphatidylglycerol (dioctadecanoyl, n-C18:0) -> 1-Acyl-sn-glycero-3-phosphoglycerol (n-C18:0) + H+ + Octadecanoate (n-C18:0) | periplasm | - | WP_084611970.1 | -
Lysophospholipase L1 (2-acylglycerophosphoglycerol, n-C18:0) (periplasm) | 1-Acyl-sn-glycero-3-phosphoglycerol (n-C18:0) + H2O -> Glycerophosphoglycerol + H+ + Octadecanoate (n-C18:0) | periplasm | - | WP_062625550.1 | -
Cardiolipin synthase (periplasmic, n-C18:1) | 2 Phosphatidylglycerol (dioctadec-11-enoyl, n-C18:1) <-> Cardiolipin (tetraoctadec-11-enoyl, n-C18:1) + Glycerol | periplasm | - | WP_062627418.1 | -
Cardiolipin hydrolase (periplasm, n-C18:1) | Cardiolipin (tetraoctadec-11-enoyl, n-C18:1) + H2O -> H+ + 1,2-dioctadec-11-enoyl-sn-glycerol 3-phosphate + Phosphatidylglycerol (dioctadec-11-enoyl, n-C18:1) | periplasm | - | - | -
Phospholipase A1 (phosphatidate, n-C18:1) (periplasm) | H2O + 1,2-dioctadec-11-enoyl-sn-glycerol 3-phosphate -> 2-octadec-11-enoyl-sn-glycerol 3-phosphate + Octadecenoate (n-C18:1) | periplasm | - | WP_084611970.1 | -
Phospholipase A2 (phosphatidate, n-C18:1) (periplasm) | H2O + 1,2-dioctadec-11-enoyl-sn-glycerol 3-phosphate -> 1-octadec-11-enoyl-sn-glycerol 3-phosphate + H+ + Octadecenoate (n-C18:1) | periplasm | - | WP_084611970.1 | -
Lysophospholipase L1 (2-acylglycerophosphotidate, n-C18:1) (periplasm) | 1-octadec-11-enoyl-sn-glycerol 3-phosphate + H2O -> Glycerol 3-phosphate + H+ + Octadecenoate (n-C18:1) | periplasm | - | WP_062625550.1 | -
Phospholipase A1 (phosphatidylglycerol, n-C18:1) (periplasm) | H2O + Phosphatidylglycerol (dioctadec-11-enoyl, n-C18:1) -> 2-Acyl-sn-glycero-3-phosphoglycerol (n-C18:1) + H+ + Octadecenoate (n-C18:1) | periplasm | - | WP_084611970.1 | -
Phospholipase A2 (phosphatidylglycerol, n-C18:1) (periplasm) | H2O + Phosphatidylglycerol (dioctadec-11-enoyl, n-C18:1) -> 1-Acyl-sn-glycero-3-phosphoglycerol (n-C18:1) + H+ + Octadecenoate (n-C18:1) | periplasm | - | WP_084611970.1 | -
Lysophospholipase L1 (2-acylglycerophosphoglycerol, n-C18:1) (periplasm) | 1-Acyl-sn-glycero-3-phosphoglycerol (n-C18:1) + H2O -> Glycerophosphoglycerol + H+ + Octadecenoate (n-C18:1) | periplasm | - | WP_062625550.1 | -
Phosphatidylglycerol phosphate phosphatase (periplasm, n-C14:0) | H2O + Phosphatidylglycerophosphate (ditetradecanoyl, n-C14:0) -> Phosphatidylglycerol (ditetradecanoyl, n-C14:0) + Phosphate | periplasm | - | - | -
Phosphatidylglycerol phosphate phosphatase (periplasm, n-C14:1) | H2O + Phosphatidylglycerophosphate (ditetradec-7-enoyl, n-C14:1) -> Phosphatidylglycerol (ditetradec-7-enoyl, n-C14:1) + Phosphate | periplasm | - | - | -
Phosphatidylglycerol phosphate phosphatase (periplasm, n-C16:0) | H2O + Phosphatidylglycerophosphate (dihexadecanoyl, n-C16:0) -> Phosphatidylglycerol (dihexadecanoyl, n-C16:0) + Phosphate | periplasm | 3.1.3.27 | WP_062625296.1 | -
Phosphatidylglycerol phosphate phosphatase (periplasm, n-C16:1) | H2O + Phosphatidylglycerophosphate (dihexadec-9-enoyl, n-C16:1) -> Phosphatidylglycerol (dihexadec-9-enoyl, n-C16:1) + Phosphate | periplasm | 3.1.3.27 | WP_062625296.1 | -
Phosphatidylglycerol phosphate phosphatase (periplasm, n-C18:0) | H2O + Phosphatidylglycerophosphate (dioctadecanoyl, n-C18:0) -> Phosphatidylglycerol (dioctadecanoyl, n-C18:0) + Phosphate | periplasm | 3.1.3.27 | WP_062625296.1 | -
Phosphatidylglycerol phosphate phosphatase (periplasm, n-C18:1) | H2O + Phosphatidylglycerophosphate (dioctadec-11-enoyl, n-C18:1) -> Phosphatidylglycerol (dioctadec-11-enoyl, n-C18:1) + Phosphate | periplasm | 3.1.3.27 | WP_062625296.1 | -
Phospholipase A1 (phosphatidylethanolamine, n-C12:0) (periplasm) | H2O + Phosphatidylethanolamine (didodecanoyl, n-C12:0) -> 2-Acyl-sn-glycero-3-phosphoethanolamine (n-C12:0) + Dodecanoate (n-C12:0) + H+ | periplasm | - | WP_084611970.1 | -
Phospholipase A1 (phosphatidylethanolamine, n-C14:0) (periplasm) | H2O + Phosphatidylethanolamine (ditetradecanoyl, n-C14:0) -> 2-Acyl-sn-glycero-3-phosphoethanolamine (n-C14:0) + H+ + Tetradecanoate (n-C14:0) | periplasm | - | WP_084611970.1 | -
Phospholipase A1 (phosphatidylethanolamine, n-C14:1) (periplasm) | H2O + Phosphatidylethanolamine (ditetradec-7-enoyl, n-C14:1) -> 2-Acyl-sn-glycero-3-phosphoethanolamine (n-C14:1) + H+ + Tetradecenoate (n-C14:1) | periplasm | - | WP_084611970.1 | -
Phospholipase A1 (phosphatidylethanolamine, n-C16:0) (periplasm) | H2O + Phosphatidylethanolamine (dihexadecanoyl, n-C16:0) -> 2-Acyl-sn-glycero-3-phosphoethanolamine (n-C16:0) + H+ + Hexadecanoate (n-C16:0) | periplasm | 3.1.1.32 | WP_084611970.1 | -
Phospholipase A1 (phosphatidylethanolamine, n-C16:1) (periplasm) | H2O + Phosphatidylethanolamine (dihexadec-9enoyl, n-C16:1) -> 2-Acyl-sn-glycero-3-phosphoethanolamine (n-C16:1) + H+ + Hexadecenoate (n-C16:1) | periplasm | - | WP_084611970.1 | -
Phospholipase A1 (phosphatidylethanolamine, n-C18:0) (periplasm) | H2O + Phosphatidylethanolamine (dioctadecanoyl, n-C18:0) -> 2-Acyl-sn-glycero-3-phosphoethanolamine (n-C18:0) + H+ + Octadecanoate (n-C18:0) | periplasm | 3.1.1.32 | WP_084611970.1 | -
Phospholipase A1 (phosphatidylethanolamine, n-C18:1) (periplasm) | H2O + Phosphatidylethanolamine (dioctadec-11-enoyl, n-C18:1) -> 2-Acyl-sn-glycero-3-phosphoethanolamine (n-C18:1) + H+ + Octadecenoate (n-C18:1) | periplasm | - | WP_084611970.1 | -
Phospholipase A2 (phosphatidylethanolamine, n-C12:0) (periplasm) | H2O + Phosphatidylethanolamine (didodecanoyl, n-C12:0) -> 1-Acyl-sn-glycero-3-phosphoethanolamine (n-C12:0) + Dodecanoate (n-C12:0) + H+ | periplasm | - | WP_084611970.1 | -
Lysophospholipase L1 (2-acylglycerophosphoethanolamine, n-C12:0) (periplasm) | 1-Acyl-sn-glycero-3-phosphoethanolamine (n-C12:0) + H2O -> Dodecanoate (n-C12:0) + Sn-Glycero-3-phosphoethanolamine + H+ | periplasm | - | WP_062625550.1 | -
Phospholipase A2 (phosphatidylethanolamine, n-C14:0) (periplasm) | H2O + Phosphatidylethanolamine (ditetradecanoyl, n-C14:0) -> 1-Acyl-sn-glycero-3-phosphoethanolamine (n-C14:0) + H+ + Tetradecanoate (n-C14:0) | periplasm | - | WP_084611970.1 | -
Lysophospholipase L1 (2-acylglycerophosphoethanolamine, n-C14:0) (periplasm) | 1-Acyl-sn-glycero-3-phosphoethanolamine (n-C14:0) + H2O -> Sn-Glycero-3-phosphoethanolamine + H+ + Tetradecanoate (n-C14:0) | periplasm | - | WP_062625550.1 | -
Phospholipase A2 (phosphatidylethanolamine, n-C14:1) (periplasm) | H2O + Phosphatidylethanolamine (ditetradec-7-enoyl, n-C14:1) -> 1-Acyl-sn-glycero-3-phosphoethanolamine (n-C14:1) + H+ + Tetradecenoate (n-C14:1) | periplasm | - | WP_084611970.1 | -
Lysophospholipase L1 (2-acylglycerophosphoethanolamine, n-C14:1) (periplasm) | 1-Acyl-sn-glycero-3-phosphoethanolamine (n-C14:1) + H2O -> Sn-Glycero-3-phosphoethanolamine + H+ + Tetradecenoate (n-C14:1) | periplasm | - | WP_062625550.1 | -
Phospholipase A2 (phosphatidylethanolamine, n-C16:0) (periplasm) | H2O + Phosphatidylethanolamine (dihexadecanoyl, n-C16:0) -> 1-Acyl-sn-glycero-3-phosphoethanolamine (n-C16:0) + H+ + Hexadecanoate (n-C16:0) | periplasm | - | WP_084611970.1 | -
Lysophospholipase L1 (2-acylglycerophosphoethanolamine, n-C16:0) (periplasm) | 1-Acyl-sn-glycero-3-phosphoethanolamine (n-C16:0) + H2O -> Sn-Glycero-3-phosphoethanolamine + H+ + Hexadecanoate (n-C16:0) | periplasm | - | WP_062625550.1 | -
Phospholipase A2 (phosphatidylethanolamine, n-C16:1) (periplasm) | H2O + Phosphatidylethanolamine (dihexadec-9enoyl, n-C16:1) -> 1-Acyl-sn-glycero-3-phosphoethanolamine (n-C16:1) + H+ + Hexadecenoate (n-C16:1) | periplasm | - | WP_084611970.1 | -
Lysophospholipase L1 (2-acylglycerophosphoethanolamine, n-C16:1) (periplasm) | 1-Acyl-sn-glycero-3-phosphoethanolamine (n-C16:1) + H2O -> Sn-Glycero-3-phosphoethanolamine + H+ + Hexadecenoate (n-C16:1) | periplasm | - | WP_062625550.1 | -
Phospholipase A2 (phosphatidylethanolamine, n-C18:0) (periplasm) | H2O + Phosphatidylethanolamine (dioctadecanoyl, n-C18:0) -> 1-Acyl-sn-glycero-3-phosphoethanolamine (n-C18:0) + H+ + Octadecanoate (n-C18:0) | periplasm | - | WP_084611970.1 | -
Lysophospholipase L1 (2-acylglycerophosphoethanolamine, n-C18:0) (periplasm) | 1-Acyl-sn-glycero-3-phosphoethanolamine (n-C18:0) + H2O -> Sn-Glycero-3-phosphoethanolamine + H+ + Octadecanoate (n-C18:0) | periplasm | - | WP_062625550.1 | -
Phospholipase A2 (phosphatidylethanolamine, n-C18:1) (periplasm) | H2O + Phosphatidylethanolamine (dioctadec-11-enoyl, n-C18:1) -> 1-Acyl-sn-glycero-3-phosphoethanolamine (n-C18:1) + H+ + Octadecenoate (n-C18:1) | periplasm | - | WP_084611970.1 | -
Lysophospholipase L1 (2-acylglycerophosphoethanolamine, n-C18:1) (periplasm) | 1-Acyl-sn-glycero-3-phosphoethanolamine (n-C18:1) + H2O -> Sn-Glycero-3-phosphoethanolamine + H+ + Octadecenoate (n-C18:1) | periplasm | - | WP_062625550.1 | -
Sulfite reductase | 5 H+ + 3 NADH + Sulfite -> 3 H2O + Hydrogen sulfide + 3 NAD+ | cytosol | - | - | -

Genes: WP_062626716.1, WP_062626002.1, WP_062625998.1, WP_062626658.1, WP_062627337.1, WP_062627418.1, WP_062625627.1, WP_062626070.1, WP_062627205.1, WP_062625550.1, WP_062625296.1, WP_062626171.1, WP_084611970.1, WP_062626235.1, WP_062626257.1

Subsystem: Glycerophospholipid metabolism